A KEGG organism pathway
Organism: Thermococcus barossii (Prokaryotes > Archaea > Methanobacteriota > Thermococcus)
Derived from the reference map by orthology, which does not show that the pathway is active here.

Reaction sequence 1 (genes listed for only part of it)
(1) Sulfate <=> Adenylyl sulfate. ATP + Sulfate <=> Diphosphate + Adenylyl sulfate (R00529, EC 2.7.7.4). Catalysed by sulfate adenylyltransferase: A3L01_09435.
(2) Adenylyl sulfate => 3'-Phosphoadenylyl sulfate. ATP + Adenylyl sulfate <=> ADP + 3'-Phosphoadenylyl sulfate (R00509, EC 2.7.1.25). Catalysed by adenylylsulfate kinase: A3L01_09420.
(3) 3'-Phosphoadenylyl sulfate => Sulfite. Thioredoxin + 3'-Phosphoadenylyl sulfate <=> Thioredoxin disulfide + Sulfite + Adenosine 3',5'-bisphosphate (R02021, EC 1.8.4.8). Catalysed by phosphoadenosine phosphosulfate reductase: A3L01_05500.
(4) Sulfite <=> Hydrogen sulfide. Reaction R00858 or R00859. No gene is listed for this step.

Further reactions
  3'-Phosphoadenylyl sulfate => Adenylyl sulfate. 3'-Phosphoadenylyl sulfate + H2O <=> Adenylyl sulfate + Orthophosphate (R00508, EC 3.1.3.7). Catalysed by bifunctional oligoribonuclease and PAP phosphatase NrnA: A3L01_02970.
  Polysulfide => Polysulfide + Hydrogen sulfide. Hydrogen + Polysulfide(n) <=> Hydrogen sulfide + Polysulfide(n-1) (R10390, EC 1.12.98.4). Catalysed by sulfhydrogenase subunit alpha: A3L01_03415, A3L01_00920; sulfhydrogenase subunit delta: A3L01_03420, A3L01_00925; sulfhydrogenase subunit gamma (sulfur reductase): A3L01_03425, A3L01_00930; sulfhydrogenase subunit beta (sulfur reductase): A3L01_03430, A3L01_00935.

Compounds on the reference map, across all species
Acetate; Succinate; 3'-Phosphoadenylyl sulfate; Adenosine 3',5'-bisphosphate; Sulfate; L-Serine; Acetaldehyde; Sulfur; Sulfite; L-Cysteine; L-Homocysteine; Adenylyl sulfate; Taurine; L-Homoserine; Hydrogen sulfide; Thiosulfate; Methanethiol; Dimethyl sulfide; O-Acetyl-L-serine; O-Succinyl-L-homoserine; Trithionate; Tetrathionate; 2-(Methylthio)ethanesulfonate; S,S-Dimethyl-beta-propiothetin; 3-(Methylthio)propanoate; Dimethyl sulfone; Dimethyl sulfoxide; Methanesulfonic acid; Alkanesulfonate; S-Sulfanylglutathione; Polysulfide; 3-(Methylthio)propanoyl-CoA; 3-(Methylthio)acryloyl-CoA; Protein-trisulfide

This pathway is Sulfur metabolism - Thermococcus barossii.
KEGG pathway tbs00920
Class: Metabolism > Energy metabolism

Sulfur is an essential element for life and the metabolism of organic sulfur compounds plays an important role in the global sulfur cycle. Sulfur occurs in various oxidation states ranging from +6 in sulfate to -2 in sulfide (H2S). Sulfate reduction can occur in both an energy consuming assimilatory pathway and an energy producing dissimilatory pathway. The assimilatory pathway, which is found in a wide range of organisms, produces reduced sulfur compounds for the biosynthesis of S-containing amino acids and does not lead to direct excretion of sulfide. In the dissimilatory pathway, which is restricted to obligatory anaerobic bacterial and archaeal lineages, sulfate (or sulfur) is the terminal electron acceptor of the respiratory chain producing large quantities of inorganic sulfide. Both pathways start from the activation of sulfate by reaction with ATP to form adenylyl sulfate (APS). In the assimilatory pathway APS is converted to 3'-phosphoadenylyl sulfate (PAPS) and then reduced to sulfite, and sulfite is further reduced to sulfide by the assimilatory sulfite reductase. In the dissimilatory pathway APS is directly reduced to sulfite, and sulfite is further reduced to sulfide by the dissimilatory sulfite reductase. The capacity for oxidation of sulfur is quite widespread among bacteria and archaea, comprising phototrophs and chemolithoautotrophs. The SOX (sulfur-oxidation) system is a well-known sulfur oxidation pathway and is found in both photosynthetic and non-photosynthetic sulfur-oxidizing bacteria. Green sulfur bacteria and purple sulfur bacteria carry out anoxygenic photosynthesis with reduced sulfur compounds such as sulfide and elemental sulfur, as well as thiosulfate (in some species with the SOX system), as the electron donor for photoautotrophic growth. In some chemolithoautotrophic sulfur oxidizers (such as Thiobacillus denitrificans), it has been suggested that dissimilatory sulfur reduction enzymes operate in the reverse direction, forming a sulfur oxidation pathway from sulfite to APS and then to sulfate.

Modules complete in this genome
  Sulfur reduction, sulfur => sulfide (M00986)

Related pathways
  Glycine, serine and threonine metabolism; Cysteine and methionine metabolism; Methane metabolism; Other carbon fixation pathways
